MapMan bin: Cell cycle organisation > organelle division > plastid division > FtsZ ring placement > assembly factor (MinD)
Species: Petunia axillaris
Database: MapMan bin assignment (PLAZA 5.0)
Identifier: 13.6.1.2.1
Parent bin: Cell cycle organisation > organelle division > plastid division > FtsZ ring placement

Genes assigned to this bin (1):
- Peaxi162Scf00444g00012
